Glycine and Serine Metabolism in Moraxella oblonga NBRC 102422
Subsystem of EMBL GEMs Moraxella oblonga NBRC 102422, a genome-scale metabolic model of Moraxella oblonga NBRC 102422. It holds 9 reactions and 10 genes.
The model file names no subsystems; reactions are grouped by the subsystem or pathway that their identifiers have in BiGG, VMH, KEGG or MetaCyc, so a group may be only a fragment of its pathway.

- L-Alanine + Glyoxylate <-> Glycine + Pyruvate in the cytosol. Alanine glyoxylate aminotransferase  irreversible (EC 2.6.1.44), encoded by WP_066804137.1.
- L-Serine + 5,6,7,8-Tetrahydrofolate <-> Glycine + H2O + 5,10-Methylenetetrahydrofolate in the cytosol. Glycine hydroxymethyltransferase, reversible (EC 2.1.2.1), encoded by WP_066804753.1.
- Acetyl-CoA + Glycine <-> L-2-Amino-3-oxobutanoate + CoA in the cytosol. Glycine C-acetyltransferase (EC 2.3.1.37), no gene assigned.
- NADP+ + D-Serine <-> 2-Aminomalonate semialdehyde + H+ + NADPH in the cytosol. D-serine dehydrogenase, encoded by WP_066804553.1.
- NADP+ + L-Serine <-> 2-Aminomalonate semialdehyde + H+ + NADPH in the cytosol. L-serine dehydrogenase (EC 1.1.1.276), encoded by WP_066799782.1 or WP_066804553.1.
- 3-Phospho-D-glycerate + NAD+ -> 3-Phosphohydroxypyruvate + H+ + NADH in the cytosol. Phosphoglycerate dehydrogenase (EC 1.1.1.95), encoded by WP_066802228.1.
- 3-Phosphohydroxypyruvate + L-Glutamate -> 2-Oxoglutarate + O-Phospho-L-serine in the cytosol. Phosphoserine transaminase (EC 2.6.1.52), encoded by WP_066803089.1.
- H2O + O-Phospho-L-serine -> Phosphate + L-Serine in the cytosol. Phosphoserine phosphatase (L-serine) (EC 3.1.3.3), encoded by WP_066800426.1 or WP_066800805.1.
- L-Serine -> Ammonium + Pyruvate in the cytosol. L-serine deaminase (EC 4.3.1.19), encoded by WP_066800394.1 or WP_066802397.1.